L-phenylalanine degradation in Aegithalos caudatus

Class: Amino-acid degradation. Proteins placed by automatic annotation (unreviewed entries).

Sub-pathway: acetoacetate and fumarate from L-phenylalanine
Step 1 of 6: phenylalanine 4-monooxygenase (EC 1.14.16.1). Genes: Pah (AEGCAU_R02233, A0A850YAG6)
  (6R)-L-erythro-5,6,7,8-tetrahydrobiopterin + L-phenylalanine + O2 = (4aS,6R)-4a-hydroxy-L-erythro-5,6,7,8-tetrahydrobiopterin + L-tyrosine [RHEA:20273]
Step 2 of 6: tyrosine transaminase (EC 2.6.1.5); aromatic-amino-acid transaminase (EC 2.6.1.57). Genes: Tat (AEGCAU_R00288, A0A850YLQ8)
  L-tyrosine + 2-oxoglutarate = 3-(4-hydroxyphenyl)pyruvate + L-glutamate [RHEA:15093]
Step 4 of 6: homogentisate 1,2-dioxygenase (EC 1.13.11.5). Genes: Hgd (AEGCAU_R14098, A0A850YCT1)
  homogentisate + O2 = 4-maleylacetoacetate + H(+) [RHEA:15449]
Step 5 of 6: maleylacetoacetate isomerase (EC 5.2.1.2); glutathione transferase (EC 2.5.1.18). Genes: Gstz1 (AEGCAU_R09389, A0A850YPV4)
  4-maleylacetoacetate = 4-fumarylacetoacetate [RHEA:14817]
  RX + glutathione = an S-substituted glutathione + a halide anion + H(+) [RHEA:16437]
Step 6 of 6: fumarylacetoacetase (EC 3.7.1.2). Genes: Fah (AEGCAU_R03321, A0A850XPC9)
  4-fumarylacetoacetate + H2O = acetoacetate + fumarate + H(+) [RHEA:10244]
